Phenazine biosynthesis in Cryptococcus neoformans
Subsystem of Cryptococcus neoformans var. grubii H99 (sysyboom/iCNG99), a genome-scale metabolic model of Cryptococcus neoformans. It holds 9 reactions and 2 genes.

- L-Glutamine + Chorismate → Pyruvate + L-Glutamate + Anthranilate in the cytoplasm. Chorismate pyruvate-lyase (amino-accepting) (EC 4.1.3.27), encoded by CNAG_06679 or CNAG_04501. homology;annotation
- Oxygen + H+ + (1R,6R)-1,4,5,5a,6,9-Hexahydrophenazine-1,6-dicarboxylate → Hydrogen peroxide + CO2 + (1R,10aS)-1,4,10,10a-Tetrahydrophenazine-1-carboxylate in the cytoplasm. R11570_c, no gene assigned. homology;merlin
- (1R,10aS)-1,4,10,10a-Tetrahydrophenazine-1-carboxylate → (1R)-1,4,5,10-Tetrahydrophenazine-1-carboxylate in the cytoplasm. R11571_c, no gene assigned. homology;merlin
- Oxygen + H+ + (1R)-1,4,5,10-Tetrahydrophenazine-1-carboxylate → Hydrogen peroxide + CO2 + 5,10-Dihydrophenazine in the cytoplasm. R11572_c, no gene assigned. homology;merlin
- Oxygen + 5,10-Dihydrophenazine → Phenazine + Hydrogen peroxide in the cytoplasm. R11573_c, no gene assigned. homology;merlin
- (5aS)-5,5a-Dihydrophenazine-1,6-dicarboxylate → 5,10-Dihydrophenazine-1,6-dicarboxylate in the cytoplasm. R11574_c, no gene assigned. homology;merlin
- Oxygen + 5,10-Dihydrophenazine-1,6-dicarboxylate → Phenazine-1,6-dicarboxylic acid + Hydrogen peroxide in the cytoplasm. R11575_c, no gene assigned. homology;merlin
- (10aS)-10,10a-Dihydrophenazine-1-carboxylate → 5,10-Dihydrophenazine-1-carboxylate in the cytoplasm. R11576_c, no gene assigned. homology;merlin
- Oxygen + 5,10-Dihydrophenazine-1-carboxylate → Phenazine-1-carboxylate + Hydrogen peroxide in the cytoplasm. R11577_c, no gene assigned. homology;merlin